Propanoyl-CoA degradation in Bacteroides ovatus

Class: Metabolic intermediate metabolism. Proteins placed by automatic annotation (unreviewed entries).

Sub-pathway: succinyl-CoA from propanoyl-CoA
Step 3 of 3: methylmalonyl-CoA mutase (EC 5.4.99.2). Genes: mutA (F3D66_25575, A0A395W0F4)
  (R)-methylmalonyl-CoA = succinyl-CoA [RHEA:22888]
